Nitrogen metabolism in Sphingobacterium daejeonense
Subsystem of 371142.5 (emmamglass/ProbioticsAndWomensHealth), a genome-scale metabolic model of Sphingobacterium daejeonense. It holds 8 reactions and 16 genes.
The model file names no subsystems; reactions are grouped by the subsystem or pathway that their identifiers have in BiGG, VMH, KEGG or MetaCyc, so a group may be only a fragment of its pathway.
The model names genes by KEGG entries, such as psor:RSJ16_04625. These are probably homologs, not this organism's own genes.

- N2 + 16 H2O + 16 ATP + 8 Reducedferredoxin <-> H2 + 16 ADP + 16 Phosphate + 2 NH3 + 6 H+ + 8 Oxidizedferredoxin in the cytosol. reduced ferredoxin:dinitrogen oxidoreductase (ATP-hydrolysing) (EC 1.18.6.1), encoded by psor:RSJ16_04625.
- R-CN + 2 H2O <-> Carboxylic acid + NH3 in the cytosol. Nitrile aminohydrolase (EC 3.5.5.1, 3.5.5.2, 3.5.5.5), encoded by fpsz:AMR72_01575.
- Ethylnitronate + O2 + H+ + FMNH2 <-> H2O + FMN + Acetaldehyde + Nitrite in the cytosol. ethylnitronate:oxygen 2-oxidoreductase (nitrite-forming) (EC 1.13.12.16), encoded by abut:Ami103574_14870 or sphz:E3D81_05660.
- Nitrite + 3 NADH + 4 H+ -> NH4OH + H2O + 3 NAD in the cytosol. ammonium-hydroxide:NADP+ oxidoreductase (EC 1.7.1.4), encoded by pbor:BSF38_04873 or smiz:4412673_03562 or smiz:4412673_03563 or dtu:Dtur_0145.
- 2 H2O + NH3 + 6 Cytochrome c3+ <-> 7 H+ + Nitrite + 6 Cytochrome c2+ in the cytosol. ammonia:ferricytochrome-c oxidoreductase (EC 1.7.2.2), encoded by pfq:QQ39_17445.
- H+ + Nitrite + Cytochrome c2+ <-> NO + H2O + Cytochrome c3+ in the cytosol. Nitrite Reductase (No-Forming) (EC 1.7.2.1), encoded by tah:SU86_007205 or nja:NSJP_2512 or sdj:NCTC13534_04562 or mtt:Ftrac_2700.
- Oxidized azurin + H2O + NO <-> Reduced azurin + H+ + Nitrite in the cytosol. Nitric-Oxide:Oxidized Azurin Oxidoreductase (EC 1.7.2.1), encoded by tah:SU86_007205 or nja:NSJP_2512 or sdj:NCTC13534_04562 or mtt:Ftrac_2700.
- Carbamate + ATP <-> ADP + Carbamoylphosphate in the cytosol. ATP:carbamate phosphotransferase (EC 2.7.2.2), encoded by sdj:NCTC13534_04846 or sdj:NCTC13534_03683 or haxi:HAALTHF_04080n.

Genes: psor:RSJ16_04625, fpsz:AMR72_01575, pbor:BSF38_04873, smiz:4412673_03562, smiz:4412673_03563, dtu:Dtur_0145, pfq:QQ39_17445, abut:Ami103574_14870, sphz:E3D81_05660, sdj:NCTC13534_04846, sdj:NCTC13534_03683, haxi:HAALTHF_04080n, tah:SU86_007205, nja:NSJP_2512, sdj:NCTC13534_04562, mtt:Ftrac_2700